Organism: Capsicum annuum
Source: MapMan bin assignment (PLAZA 5.0)

Genes assigned to this bin (3):
- CAN.G1138.10
- CAN.G386.32
- CAN.G644.36

MapMan bin: RNA processing > pre-mRNA splicing > U2-type-intron-specific major spliceosome > U2 small nuclear ribonucleoprotein particle (snRNP) > U2AF pre-RNA splicing auxiliary factor heterodimer > small subunit U2AF1/U2AF35
Identifier: 16.2.1.2.11.1
Parent bin: RNA processing > pre-mRNA splicing > U2-type-intron-specific major spliceosome > U2 small nuclear ribonucleoprotein particle (snRNP) > U2AF pre-RNA splicing auxiliary factor heterodimer
